Organism: Methanobrevibacter arboriphilus JCM 13429 = DSM 1125. Proteins placed by automatic annotation (unreviewed entries).

Sub-pathway: L-serine from 3-phospho-D-glycerate
Step 1 of 3: phosphoglycerate dehydrogenase (EC 1.1.1.95). Genes: serA (MBBAR_15c00020, A0A1V6N1P2)
  (2R)-3-phosphoglycerate + NAD(+) = 3-phosphooxypyruvate + NADH + H(+) [RHEA:12641]

Not placed at a step:
Other members. Genes: serB (MBBAR_1c01650, A0A1V6N4X3)

Pathway: L-serine biosynthesis (amino-acid biosynthesis) in Methanobrevibacter arboriphilus JCM 13429 = DSM 1125.
